pyrimidine deoxyribonucleosides salvage

Organism: Zea mays Ky21
Source: MaizeGDB_E2P2_Ky21 E2P2 pathway table (computationally predicted pathway/genome database)

Reaction steps:
1. H+ + H2O + 2'-deoxycytidine => 2'-deoxyuridine + ammonium (EC 3.5.4.5; CYTIDEAM-RXN)
   enzyme: cytidine deaminase, encoded by Zm00031ab160800, Zm00031ab375890
2. 2'-deoxyuridine + ATP => H+ + dUMP + ADP (EC 2.7.1.145, 2.7.1.21; DURIDKI-RXN)
   no enzyme is linked to this step in the database
3. a 5,10-methylenetetrahydrofolate + dUMP => dTMP + a 7,8-dihydrofolate (EC 2.1.1.45; THYMIDYLATESYN-RXN)
   enzyme: thymidylate synthase, encoded by Zm00031ab028030, Zm00031ab116700, Zm00031ab176160, Zm00031ab186530
4. thymidine + ATP => H+ + dTMP + ADP (EC 2.7.1.145, 2.7.1.21; THYKI-RXN)
   no enzyme is linked to this step in the database
5. 2'-deoxycytidine + a nucleoside triphosphate => dCMP + a nucleoside diphosphate + H+ (EC 2.7.1.74; DEOXYCYTIDINE-KINASE-RXN)
   enzyme: deoxycytidine kinase, encoded by Zm00031ab151550, Zm00031ab362890
   follows step 1

Genes (8): Zm00031ab160800, Zm00031ab375890, Zm00031ab028030, Zm00031ab116700, Zm00031ab176160, Zm00031ab186530, Zm00031ab151550, Zm00031ab362890

Identifier: PWY-7199
Pathway class: Pyrimidine Nucleotide Salvage
Linked pathways: dTMP -> pyrimidine deoxyribonucleotide phosphorylation; dCMP -> pyrimidine deoxyribonucleotide phosphorylation
Evidence in the reference record: computational

Summary (from the reference record of this pathway):
General Background Deoxyribonucleotides are synthesised de novo at the diphosphate level through reduction of the 2’-hydroxyl group of the corresponding ribonucleotides (see pyrimidine deoxyribonucleotides de novo biosynthesis I). This reduction is mediated by the key enzyme ribonucleoside-diphosphate reductase. The de novo synthesis of ribonucleotides is very expensive, and organisms have adapted to salvage potential precursors from their environment. Since nucleotides can not be imported into the cell due to the negative charge of the phosphate groups, salvage is limited to free bases and nucleosides. Salvage is very important for many types of organisms and cells. It has been shown that in quiescent or terminally differentiated mammalian cells, resting in the G0 phase, ribonucleotide reductase is not produced due to a block during transcription and the cells rely on salvage for deoxyribonucleotides for DNA repair [PMID 3044582, 1696835]. Similarly, the salvage pathway is the sole provider of deoxyribonucleotides to be used in DNA repair or mitochondrial DNA replication in G1 cells. Studies with the plant Arabidopsis thaliana showed that uracil salvage is necessary for early development [PMID 19563437] and that uridine salvage plays a crucial role in photoassimilate allocation and partioning [PMID 21828290]. The deoxyribonucleosides enter through the cell membrane by facilitated diffusion via a low affinity, high capacity, non-concentrative nucleoside carrier protein with a wide specificity, possessed by almost all animal cells [PMID 3048401]. The next step in the salvage pathway is the phosphorylation of the nucleosides to monophosphates. Once phosphorylation occurs, the nucleotides are trapped intracellularly due to their negative charge. About This Pathway Deoxyribonucleoside kinases salvage deoxyribonucleosides by phosphorylating them at the 5' position. The key enzymes in the salvage of pyrimidine deoxyribonucleosides are thymidine kinase (EC 2.7.1.21) (which also phosphorylates deoxyuridine) and deoxycytidine kinase (EC 2.7.1.74). This salvage pathway is well characterized in bacteria [PMID 402352], mammals [PMID 7494863], and plants [PMID 22897443]. Mammalian cells contain both of these kinases. In humans deoxycytidine kinase is encoded by the DCK gene, while two isozymes, encoded by TK1 and TK2, catalyze thymidine kinase activity [PMID 6281270, 8380161]. Arabidopsis thaliana posseses two thymidine kinase genes (TK1a and TK1b), and a broad substrate range deoxynucleoside kinase encoded by a single DNK gene that can phosphorylate both 2'-deoxyuridine and 2'-deoxycytidine [PMID 22897443]. Most eubacteria also employ this salvage pathway. However, some organisms, including Escherichia coli and Salmonella enterica enterica serovar Typhi, lack the enzyme that phosphorylates deoxycytidine. The yeast Saccharomyces cerevisiae does not have any deoxyribonucleoside kinases, and thus does not possess this pathway. In addition to these two kinases, the pathway also shows how 2'-deoxycytidine can be salvaged for the synthesis of deoxythymidine nucleotides. This is enabled by deamination to 2'-deoxyuridine, followed by phosphorylation by thymidine kinase to form dUMP. The latter can be converted directly to dTMP by the action of thymidylate synthase (EC 2.1.1.45).
